# Brachybacterium sp. Z12

Carbohydrate-active enzymes of this genome, by CAZy family (locus or protein name [GenBank protein]).
Taxonomy ID: 2759167
Lineage: cellular organisms; Bacteria; Bacillati; Actinomycetota; Actinomycetes; Micrococcales; Dermabacteraceae; Brachybacterium; unclassified Brachybacterium
Glycoside Hydrolases (GH) in 26 proteins; GlycosylTransferases (GT) in 30 proteins; Polysaccharide Lyases (PL) in 1 proteins; Carbohydrate Esterases (CE) in 3 proteins; Carbohydrate-Binding Modules (CBM) in 2 proteins

GH2 (1): H3H54_13770 [QNN82184.1]
GH3 (3): H3H54_07125 [QNN83319.1]; H3H54_04510 [QNN83027.1]; H3H54_10495 [QNN81812.1]
GH4 (1): H3H54_02800 [QNN82825.1]
GH6 (1): H3H54_00850 [QNN83438.1]
GH10 (1): H3H54_00985 [QNN82608.1]
GH13 (4): H3H54_12780 [QNN82074.1]; H3H54_03735 (fragment) [QNN82944.1]; H3H54_07260 (TreY) [QNN83523.1]; H3H54_16170 [QNN83646.1]
GH25 (1): H3H54_15670 [QNN82416.1]
GH32 (1): H3H54_09275 [QNN81687.1]
GH33 (1): H3H54_04560 [QNN83491.1]
GH42 (2): H3H54_07150 (fragment) [QNN83323.1]; H3H54_07155 (fragment) [QNN83324.1]
GH51 (1): H3H54_15105 [QNN82345.1]
GH65 (1): H3H54_05075 [QNN83093.1]
GH78 (1): H3H54_03955 [QNN82967.1]
GH95 (1): H3H54_15055 [QNN82337.1]
GH127 (1): H3H54_09230 [QNN81683.1]
GH171 (1): H3H54_10465 (fragment) [QNN83649.1]
GH172 (1): H3H54_03325 [QNN82895.1]
GH184 (2): H3H54_05940 [QNN83190.1]; H3H54_10475 [QNN83560.1]
GT1 (2): H3H54_01800 [QNN82711.1]; H3H54_01155 [QNN82624.1]
GT2 (11): H3H54_01525 [QNN82673.1]; H3H54_13670 (fragment) [QNN82169.1]; H3H54_13690 [QNN82173.1]; H3H54_01385 [QNN82654.1]; H3H54_13675 (fragment) [QNN82170.1]; H3H54_10825 [QNN81849.1]; H3H54_14530 [QNN82271.1]; H3H54_10810 [QNN81847.1]; H3H54_10765 (fragment) [QNN81843.1]; H3H54_01790 (fragment) [QNN83451.1]; H3H54_01535 [QNN82675.1]
GT4 (13): H3H54_14400 (fragment) [QNN82249.1]; H3H54_14715 [QNN82300.1]; H3H54_10905 (fragment) [QNN81859.1]; H3H54_06460 [QNN83517.1]; H3H54_10865 (fragment) [QNN81854.1]; H3H54_10850 [QNN81852.1]; H3H54_01530 [QNN82674.1]; H3H54_14565 (fragment) [QNN82278.1]; H3H54_01160 [QNN82625.1]; H3H54_01520 [QNN82672.1]; H3H54_07210 [QNN83333.1]; H3H54_14410 (fragment) [QNN82251.1]; H3H54_01545 (fragment) [QNN82677.1]
GT4+GT4 (1): H3H54_14435 [QNN82256.1]
GT28 (1): H3H54_05800 (MurG) [QNN83175.1]
GT119 (1): H3H54_13995 [QNN82209.1]
GTnc (1): H3H54_10885 [QNN81855.1]
PLnc (1): H3H54_14415 [QNN82252.1]
CE7 (1): H3H54_01020 [QNN82612.1]
CE9 (1): H3H54_09910 [QNN81751.1]
CE14 (1): H3H54_11955 (McA) [QNN81966.1]
CBM48+GH13 (1): H3H54_09870 (GlgX) [QNN81746.1]
CBM50 (1): H3H54_10645 [QNN81828.1]